Carbohydrate-active enzymes of one genome, by CAZy family (locus or protein name [GenBank protein]).
Glycoside Hydrolases (GH) in 15 proteins; GlycosylTransferases (GT) in 29 proteins; Carbohydrate Esterases (CE) in 6 proteins; Carbohydrate-Binding Modules (CBM) in 2 proteins

GH3
  AWU68_1732 [AMO92002.1]
GH13
  AWU68_0403 [AMO90708.1]
  AWU68_0907 (TreS) [AMO91199.1]
GH25
  AWU68_0392 (AcM) [AMO90697.1]
GH32
  AWU68_1068 (fragment) [AMO91360.1]
  AWU68_0499 [AMO90800.1]
GH76
  AWU68_1765 [AMO92034.1]
GH77
  AWU68_2110 (MalQ) [AMO92357.1]
GH183
  AWU68_0848 (fragment) [AMO91140.1]
GHnc
  AWU68_2422 [AMO92666.1]
  AWU68_0591 [AMO90890.1]
  AWU68_0719 [AMO91016.1]
  AWU68_0703 [AMO91000.1]
GT2
  AWU68_1379 (Glft1) [AMO91657.1]
  AWU68_0217 [AMO90528.1]
  AWU68_1707 (Glft2) [AMO91977.1]
  AWU68_2158 [AMO92404.1]
  AWU68_0823 (WbbL) [AMO91115.1]
GT4
  AWU68_2156 (fragment) [AMO92402.1]
  AWU68_0069 (PimA) [AMO90386.1]
  AWU68_2164 [AMO92410.1]
  AWU68_0498 (GlgA) [AMO90799.1]
  AWU68_1193 (MshA) [AMO91481.1]
  AWU68_1727 [AMO91997.1]
  AWU68_0627 [AMO90925.1]
  AWU68_2267 (PimB) [AMO92511.1]
  AWU68_1130 (MgtA) [AMO91418.1]
GT20
  AWU68_1854 (OtsA) [AMO92123.1]
GT28
  AWU68_2290 (MurG) [AMO92534.1]
GT35
  AWU68_2348 [AMO92592.1]
GT39
  AWU68_0649 [AMO90947.1]
GT51
  AWU68_1280 [AMO91565.1]
  AWU68_1628 [AMO91902.1]
GT53
  AWU68_1388 [AMO91666.1]
GT81
  AWU68_0503 [AMO90804.1]
GT85
  AWU68_1387 [AMO91665.1]
GT87
  AWU68_0363 [AMO90668.1]
  AWU68_0609 (fragment) [AMO90907.1]
  AWU68_1791 [AMO92060.1]
GT89
  AWU68_1710 [AMO91980.1]
GT119
  AWU68_2289 [AMO92533.1]
  AWU68_1476 [AMO91753.1]
CE1
  AWU68_1711 [AMO91981.1]
  AWU68_1712 [AMO91982.1]
CE4
  AWU68_1498 [AMO91774.1]
CE9
  AWU68_1240 [AMO91526.1]
CE14
  AWU68_0575 (McA) [AMO90875.1]
  AWU68_0517 [AMO90818.1]
CBM48+GH13
  AWU68_0404 (GlgB) [AMO90709.1]
  AWU68_2325 (GlgX) [AMO92569.1]

The entry described above is Corynebacterium simulans Wattiau.